One subsystem of Path2Models BMID000000142021, a genome-scale metabolic model of Pyrobaculum oguniense (strain DSM 13380 / JCM 10595 / TE7): 10 reactions and 15 genes.
The model assigns no subsystems; reactions are grouped by the KEGG pathway of their KEGG reaction, so a group may be only a fragment of its pathway. Arrows are two-way because the pipeline did not curate directions.

- H(+) + CoA + (3S)-3-hydroxy-3-methylglutaryl-CoA(5-) <=> acetoacetyl-CoA(4-) + H2O + acetyl-CoA(4-) in the intracellular. acetyl-CoA:acetoacetyl-CoA C-acetyltransferase (thioester-hydrolysing, carboxymethyl-forming) (EC 2.3.3.10, 4.1.3.5), encoded by Pogu_1539.
- CoA + acetoacetyl-CoA(4-) <=> 2 acetyl-CoA(4-) in the intracellular. Acetyl-CoA:acetyl-CoA C-acetyltransferase (EC 2.3.1.16, 2.3.1.9), encoded by Pogu_1207 or Pogu_1346 or Pogu_1904 or Pogu_1982 or Pogu_1983 or Pogu_1986 or Pogu_2093 or Pogu_2672 or Pogu_2674.
- H(+) + (R)-5-phosphonatomevalonate(3-) + ADP <=> ATP + (R)-mevalonate in the intracellular. ATP:(R)-mevalonate 5-phosphotransferase (EC 2.7.1.36), encoded by Pogu_0564.
- 2 H(+) + (3S)-3-hydroxy-3-methylglutaryl-CoA(5-) + 2 NADPH <=> CoA + (R)-mevalonate + 2 NADP(+) in the intracellular. (R)-Mevalonate:NADP+ oxidoreductase (CoA acylating) (EC 1.1.1.34), encoded by Pogu_1536.
- 2 H(+) + 2 NADH(2-) + (3S)-3-hydroxy-3-methylglutaryl-CoA(5-) <=> CoA + (R)-mevalonate + 2 NAD(+) in the intracellular. (R)-Mevalonate:NAD+ oxidoreductase (CoA-acetylating) (EC 1.1.1.88), encoded by Pogu_1536.
- Dimethylallyl diphosphate <=> Isopentenyl diphosphate in the intracellular. Isopentenyl-diphosphate delta3-delta2-isomerase (EC 5.3.3.2), encoded by Pogu_2439.
- Dimethylallyl diphosphate + Isopentenyl diphosphate <=> Geranyl diphosphate + diphosphate(3-) in the intracellular. GPPSYN-RXN (EC 2.5.1.1, 2.5.1.10, 2.5.1.29), encoded by Pogu_2298.
- Geranyl diphosphate + Isopentenyl diphosphate <=> diphosphate(3-) + Farnesyl diphosphate in the intracellular. Geranyl-diphosphate:isopentenyl-diphosphate geranyltrans-transferase (EC 2.5.1.1, 2.5.1.10, 2.5.1.29), encoded by Pogu_2298.
- Farnesyl diphosphate + Isopentenyl diphosphate <=> diphosphate(3-) + Geranylgeranyl diphosphate in the intracellular. trans,trans-Farnesyl-diphosphate:isopentenyl-diphosphate farnesyltranstransferase (EC 2.5.1.29), encoded by Pogu_2298.
- H(+) + Geranylgeranyl diphosphate + 7 Isopentenyl diphosphate <=> 7 diphosphate(3-) + tritrans,heptacis-undecaprenyl diphosphate in the intracellular. geranylgeranyl-diphosphate:isopentenyl-diphosphate cistransferase (adding 7 isopentenyl units) (EC 2.5.1.89), encoded by Pogu_0896.

Genes: Pogu_1207, Pogu_1346, Pogu_1904, Pogu_1982, Pogu_1983, Pogu_1986, Pogu_2093, Pogu_2672, Pogu_2674, Pogu_1539, Pogu_0564, Pogu_1536, Pogu_2439, Pogu_2298, Pogu_0896

Subsystem: Terpenoid backbone biosynthesis